L-lysine biosynthesis via DAP pathway in Hydrotalea sandarakina

Class: Amino-acid biosynthesis. Proteins placed by automatic annotation (unreviewed entries).

Sub-pathway: (S)-tetrahydrodipicolinate from L-aspartate
Step 1 of 4: aspartate kinase (EC 2.7.2.4). Genes: LX80_00132 (A0A2W7RXV2), LX80_01123 (A0A2W7S8X2)
  L-aspartate + ATP = 4-phospho-L-aspartate + ADP [RHEA:23776]
Step 1 of 4: aspartate kinase (EC 2.7.2.4); homoserine dehydrogenase (EC 1.1.1.3). Genes: LX80_01190 (A0A2W7SKT1)
  L-aspartate + ATP = 4-phospho-L-aspartate + ADP [RHEA:23776]
  L-homoserine + NADP(+) = L-aspartate 4-semialdehyde + NADPH + H(+) [RHEA:15761]
  L-homoserine + NAD(+) = L-aspartate 4-semialdehyde + NADH + H(+) [RHEA:15757]
Step 2 of 4: aspartate-semialdehyde dehydrogenase (EC 1.2.1.11). Genes: asd (LX80_01473, A0A2W7S757)
  L-aspartate 4-semialdehyde + phosphate + NADP(+) = 4-phospho-L-aspartate + NADPH + H(+) [RHEA:24284]
Step 3 of 4: 4-hydroxy-tetrahydrodipicolinate synthase (EC 4.3.3.7). Genes: dapA (LX80_01939, A0A2W7RLU0)
  L-aspartate 4-semialdehyde + pyruvate = (2S,4S)-4-hydroxy-2,3,4,5-tetrahydrodipicolinate + H2O + H(+) [RHEA:34171]

Sub-pathway: DL-2,6-diaminopimelate from LL-2,6-diaminopimelate
Step 1 of 1: diaminopimelate epimerase (EC 5.1.1.7). Genes: dapF (LX80_00388, A0A2W7S054)
  (2S,6S)-2,6-diaminopimelate = meso-2,6-diaminopimelate [RHEA:15393]

Sub-pathway: L-lysine from DL-2,6-diaminopimelate
Step 1 of 1: diaminopimelate decarboxylase (EC 4.1.1.20). Genes: lysA (LX80_01395, A0A2W7S9G9)
  meso-2,6-diaminopimelate + H(+) = L-lysine + CO2 [RHEA:15101]
